A KEGG organism pathway
Organism: Streptomyces nitrosporeus (Prokaryotes > Bacteria > Actinomycetota > Streptomyces)
Genes are placed on KEGG's reference pathway by orthology. The organism may not use every step.

[Genes]
* CP967_06600: glycosyltransferase WbuB [K03208]
* CP967_10070: undecaprenyl/decaprenyl-phosphate alpha-N-acetylglucosaminyl 1-phosphate transferase [K02851; EC 2.7.8.33, 2.7.8.35]

The pathway described above: Exopolysaccharide biosynthesis - Streptomyces nitrosporeus
KEGG pathway snk00543
Class: Metabolism > Glycan biosynthesis and metabolism
